One subsystem of Gut microbiome atlas model msp_1175, a genome-scale metabolic model of unclassified Clostridiales 2 (metagenomic species pangenome msp_1175): 3 reactions.
The model file names no subsystems; reactions are grouped by the subsystem or pathway that their identifiers have in BiGG, VMH, KEGG or MetaCyc, so a group may be only a fragment of its pathway.

1. ATP:D-fructose-6-phosphate 1-phosphotransferase, EC 2.7.1.11
   ATP + D-fructose-6-phosphate -> ADP + D-fructose-1,6-bisphosphate  (cytosol)

2. D-Fructose-1,6-bisphosphate 1-phosphohydrolase, EC 3.1.3.11
   H2O + D-fructose-1,6-bisphosphate -> Phosphate + H+ + D-fructose-6-phosphate  (cytosol)

3. D-Fructose-1,6-bisphosphate D-glyceraldehyde-3-phosphate-lyase, EC 4.1.2.13
   D-fructose-1,6-bisphosphate <-> Glycerone-phosphate + Glyceraldehyde3-phosphate  (cytosol)

Subsystem: Methane metabolism